MapMan bin: Vesicle trafficking > ER export trafficking > Coat protein II (COPII) coatomer machinery > coat protein complex > scaffolding component Sec31
Species: Sorghum bicolor
Database: MapMan bin assignment (PLAZA 5.0)
Identifier: 22.1.1.1.2
Parent bin: Vesicle trafficking > ER export trafficking > Coat protein II (COPII) coatomer machinery > coat protein complex

Genes assigned to this bin (1):
- LOC8072241 (protein transport protein SEC31 homolog B)
